One subsystem of EMBL GEMs Bacillus vietnamensis NBRC 101237, a genome-scale metabolic model of Bacillus vietnamensis NBRC 101237: 3 reactions and 6 genes.
The model file names no subsystems; reactions are grouped by the subsystem or pathway that their identifiers have in BiGG, VMH, KEGG or MetaCyc, so a group may be only a fragment of its pathway.

1. 2-oxoglutarate synthase (rev), EC 1.2.7.3
   2-Oxoglutarate + CoA + H+ + Oxidized ferredoxin -> CO2 + Succinyl-CoA + Reduced ferredoxin  (cytosol)
   Genes: BN987_RS09490 and WP_061809971.1

2. Pyruvate carboxylase, EC 6.4.1.1
   ATP + Bicarbonate + Pyruvate -> ADP + H+ + Oxaloacetate + Phosphate  (cytosol)
   Genes: WP_061809836.1 or WP_061811141.1

3. Pyruvate dehydrogenase (dihydrolipoamide dehydrogenase) reversible, EC 1.8.1.4
   NAD+ + Dihydrolipoamide -> H+ + NADH + Lipoamide  (cytosol)
   Genes: lpdA or BN987_RS21155

Genes: BN987_RS09490, WP_061809971.1, WP_061809836.1, WP_061811141.1, lpdA, BN987_RS21155

Subsystem: TCA cycle